Glycogen biosynthesis in Euperipatoides rowelli

Class: Glycan biosynthesis. Proteins placed by automatic annotation (unreviewed entries).

Member: glycogen(starch) synthase (EC 2.4.1.11). Genes: D0UR79
  [(1->4)-alpha-D-glucosyl](n) + UDP-alpha-D-glucose = [(1->4)-alpha-D-glucosyl](n+1) + UDP + H(+) [RHEA:18549]
